S-adenosyl-L-methionine biosynthesis in Brassica rapa

Class: Amino-acid biosynthesis. Proteins placed by automatic annotation (unreviewed entries).

Sub-pathway: S-adenosyl-L-methionine from L-methionine
Step 1 of 1: methionine adenosyltransferase (EC 2.5.1.6). Genes: Bra001661 (M4CBT1), Bra005236 (M4CLZ9), Bra017219 (M4DL38), Bra021241 (M4DXJ5), Bra036311 (M4F5F5), Bra023084 (A0A397ZWA8), Bra000914 (A0A398A0E8), Bra041036 (A0A3P5YNV4), BRAPAZ1V2_A03P40380.2 (A0A3P5ZVR4), BRAPAZ1V2_A04P29410.2 (A0A8D9HXZ5), BRAPAZ1V2_A01P40510.2 (A0A8D9LXK3)
  L-methionine + ATP + H2O = S-adenosyl-L-methionine + phosphate + diphosphate [RHEA:21080]

Not placed at a step:
Other members. Genes: BRAPAZ1V2_A09P01270.2 (A0A8D9CJL4), BRAPAZ1V2_A05P00790.2 (A0A8D9DFL2), BRAPAZ1V2_A05P09170.2 (A0A8D9GAU0), BRAPAZ1V2_A03P20140.2 (A0A8D9GHI1), BRAPAZ1V2_A03P31550.2 (A0A8D9LPE5)
